Fatty acid degradation - Pandoraea thiooxydans
KEGG pathway ptx00071
Organism: Pandoraea thiooxydans (Prokaryotes > Bacteria > Betaproteobacteria > Pandoraea)
The steps and any description are KEGG's general ones. This genome's genes are matched to them by orthology.
Class: Metabolism > Lipid metabolism

## beta-Oxidation (module M00087, complete in this genome)
Step 1: Palmitoyl-CoA => trans-Hexadec-2-enoyl-CoA. Palmitoyl-CoA + FAD <=> trans-Hexadec-2-enoyl-CoA + FADH2 (R01279, EC 1.3.8.7). Catalysed by acyl-CoA dehydrogenase: ABW99_02775, ABW99_04040, ABW99_06200, ABW99_18555.
Step 2: trans-Hexadec-2-enoyl-CoA <=> (S)-3-Hydroxyhexadecanoyl-CoA. (S)-3-Hydroxyhexadecanoyl-CoA <=> trans-Hexadec-2-enoyl-CoA + H2O (R04738, EC 4.2.1.17). Catalysed by enoyl-CoA hydratase: ABW99_04275, ABW99_18775.
Step 3: (S)-3-Hydroxyhexadecanoyl-CoA <=> 3-Oxopalmitoyl-CoA. (S)-3-Hydroxyhexadecanoyl-CoA + NAD+ <=> 3-Oxopalmitoyl-CoA + NADH + H+ (R04737, EC 1.1.1.35). Catalysed by 3-hydroxyacyl-CoA dehydrogenase: ABW99_06320, ABW99_13810.
Step 4: 3-Oxopalmitoyl-CoA <=> Tetradecanoyl-CoA + Acetyl-CoA. Tetradecanoyl-CoA + Acetyl-CoA <=> CoA + 3-Oxopalmitoyl-CoA (R03991, EC 2.3.1.16). Catalysed by acetyl-CoA acyltransferase: ABW99_06330, ABW99_13805.
Step 5: Tetradecanoyl-CoA => trans-Tetradec-2-enoyl-CoA. Tetradecanoyl-CoA + FAD <=> trans-Tetradec-2-enoyl-CoA + FADH2 (R03990, EC 1.3.8.7). Catalysed by acyl-CoA dehydrogenase: ABW99_02775, ABW99_04040, ABW99_06200, ABW99_18555.
Step 6: trans-Tetradec-2-enoyl-CoA <=> (S)-3-Hydroxytetradecanoyl-CoA. (S)-3-Hydroxytetradecanoyl-CoA <=> trans-Tetradec-2-enoyl-CoA + H2O (R04740, EC 4.2.1.17). Catalysed by enoyl-CoA hydratase: ABW99_04275, ABW99_18775.
Step 7: (S)-3-Hydroxytetradecanoyl-CoA <=> 3-Oxotetradecanoyl-CoA. (S)-3-Hydroxytetradecanoyl-CoA + NAD+ <=> 3-Oxotetradecanoyl-CoA + NADH (R04739, EC 1.1.1.35). Catalysed by 3-hydroxyacyl-CoA dehydrogenase: ABW99_06320, ABW99_13810.
Step 8: 3-Oxotetradecanoyl-CoA <=> Lauroyl-CoA + Acetyl-CoA. Lauroyl-CoA + Acetyl-CoA <=> CoA + 3-Oxotetradecanoyl-CoA (R03858, EC 2.3.1.16). Catalysed by acetyl-CoA acyltransferase: ABW99_06330, ABW99_13805.
Step 9: Lauroyl-CoA => 2-trans-Dodecenoyl-CoA. Lauroyl-CoA + FAD <=> 2-trans-Dodecenoyl-CoA + FADH2 (R03857, EC 1.3.8.7). Catalysed by acyl-CoA dehydrogenase: ABW99_02775, ABW99_04040, ABW99_06200, ABW99_18555.
Step 10: 2-trans-Dodecenoyl-CoA <=> (S)-3-Hydroxydodecanoyl-CoA. (S)-3-Hydroxydodecanoyl-CoA <=> 2-trans-Dodecenoyl-CoA + H2O (R04170, EC 4.2.1.17). Catalysed by enoyl-CoA hydratase: ABW99_04275, ABW99_18775.
Step 11: (S)-3-Hydroxydodecanoyl-CoA <=> 3-Oxododecanoyl-CoA. (S)-3-Hydroxydodecanoyl-CoA + NAD+ <=> 3-Oxododecanoyl-CoA + NADH + H+ (R04741, EC 1.1.1.35). Catalysed by 3-hydroxyacyl-CoA dehydrogenase: ABW99_06320, ABW99_13810.
Step 12: 3-Oxododecanoyl-CoA <=> Decanoyl-CoA + Acetyl-CoA. Decanoyl-CoA + Acetyl-CoA <=> CoA + 3-Oxododecanoyl-CoA (R04742, EC 2.3.1.16). Catalysed by acetyl-CoA acyltransferase: ABW99_06330, ABW99_13805.
Step 13: Decanoyl-CoA => trans-Dec-2-enoyl-CoA. Decanoyl-CoA + FAD <=> trans-Dec-2-enoyl-CoA + FADH2 (R04754, EC 1.3.8.7). Catalysed by acyl-CoA dehydrogenase: ABW99_02775, ABW99_04040, ABW99_06200, ABW99_18555.
Step 14: trans-Dec-2-enoyl-CoA <=> (S)-Hydroxydecanoyl-CoA. (S)-Hydroxydecanoyl-CoA <=> trans-Dec-2-enoyl-CoA + H2O (R04744, EC 4.2.1.17). Catalysed by enoyl-CoA hydratase: ABW99_04275, ABW99_18775.
Step 15: (S)-Hydroxydecanoyl-CoA <=> 3-Oxodecanoyl-CoA. (S)-Hydroxydecanoyl-CoA + NAD+ <=> 3-Oxodecanoyl-CoA + NADH + H+ (R04743, EC 1.1.1.35). Catalysed by 3-hydroxyacyl-CoA dehydrogenase: ABW99_06320, ABW99_13810.
Step 16: 3-Oxodecanoyl-CoA <=> Octanoyl-CoA + Acetyl-CoA. Octanoyl-CoA + Acetyl-CoA <=> CoA + 3-Oxodecanoyl-CoA (R03778, EC 2.3.1.16). Catalysed by acetyl-CoA acyltransferase: ABW99_06330, ABW99_13805.
Step 17: Octanoyl-CoA => trans-Oct-2-enoyl-CoA. Octanoyl-CoA + FAD <=> trans-Oct-2-enoyl-CoA + FADH2 (R03777, EC 1.3.8.7). Catalysed by acyl-CoA dehydrogenase: ABW99_02775, ABW99_04040, ABW99_06200, ABW99_18555.
Step 18: trans-Oct-2-enoyl-CoA <=> (S)-3-Hydroxyoctanoyl-CoA. (S)-3-Hydroxyoctanoyl-CoA <=> trans-Oct-2-enoyl-CoA + H2O (R04746, EC 4.2.1.17). Catalysed by enoyl-CoA hydratase: ABW99_04275, ABW99_18775.
Step 19: (S)-3-Hydroxyoctanoyl-CoA <=> 3-Oxooctanoyl-CoA. (S)-3-Hydroxyoctanoyl-CoA + NAD+ <=> 3-Oxooctanoyl-CoA + NADH + H+ (R04745, EC 1.1.1.35). Catalysed by 3-hydroxyacyl-CoA dehydrogenase: ABW99_06320, ABW99_13810.
Step 20: 3-Oxooctanoyl-CoA <=> Hexanoyl-CoA + Acetyl-CoA. Hexanoyl-CoA + Acetyl-CoA <=> CoA + 3-Oxooctanoyl-CoA (R04747, EC 2.3.1.16). Catalysed by acetyl-CoA acyltransferase: ABW99_06330, ABW99_13805.
Step 21: Hexanoyl-CoA => trans-Hex-2-enoyl-CoA. Hexanoyl-CoA + FAD <=> trans-Hex-2-enoyl-CoA + FADH2 (R04751, EC 1.3.8.1, 1.3.8.7). Catalysed by butyryl-CoA dehydrogenase: ABW99_14880; acyl-CoA dehydrogenase: ABW99_02775, ABW99_04040, ABW99_06200, ABW99_18555.
Step 22: trans-Hex-2-enoyl-CoA <=> (S)-Hydroxyhexanoyl-CoA. (S)-Hydroxyhexanoyl-CoA <=> trans-Hex-2-enoyl-CoA + H2O (R04749, EC 4.2.1.17). Catalysed by enoyl-CoA hydratase: ABW99_04275, ABW99_18775.
Step 23: (S)-Hydroxyhexanoyl-CoA <=> 3-Oxohexanoyl-CoA. (S)-Hydroxyhexanoyl-CoA + NAD+ <=> 3-Oxohexanoyl-CoA + NADH + H+ (R04748, EC 1.1.1.35). Catalysed by 3-hydroxyacyl-CoA dehydrogenase: ABW99_06320, ABW99_13810.
Step 24: 3-Oxohexanoyl-CoA <=> Butanoyl-CoA + Acetyl-CoA. Acetyl-CoA + Butanoyl-CoA <=> CoA + 3-Oxohexanoyl-CoA (R01177, EC 2.3.1.16, 2.3.1.9). Catalysed by acetyl-CoA C-acetyltransferase: ABW99_01255, ABW99_03770, ABW99_03795, ABW99_04050, ABW99_04305, ABW99_14875; acetyl-CoA acyltransferase: ABW99_06330, ABW99_13805.
Step 25: Butanoyl-CoA => Crotonoyl-CoA. Butanoyl-CoA + FAD <=> FADH2 + Crotonoyl-CoA (R01175, EC 1.3.8.1, 1.3.8.7). Catalysed by butyryl-CoA dehydrogenase: ABW99_14880; acyl-CoA dehydrogenase: ABW99_02775, ABW99_04040, ABW99_06200, ABW99_18555.
Step 26: Crotonoyl-CoA <=> (S)-3-Hydroxybutanoyl-CoA. (S)-3-Hydroxybutanoyl-CoA <=> Crotonoyl-CoA + H2O (R03026, EC 4.2.1.17). Catalysed by enoyl-CoA hydratase: ABW99_04275, ABW99_18775.
Step 27: (S)-3-Hydroxybutanoyl-CoA <=> Acetoacetyl-CoA. (S)-3-Hydroxybutanoyl-CoA + NAD+ <=> Acetoacetyl-CoA + NADH + H+ (R01975, EC 1.1.1.35). Catalysed by 3-hydroxyacyl-CoA dehydrogenase: ABW99_06320, ABW99_13810.
Step 28: Acetoacetyl-CoA <=> Acetyl-CoA. 2 Acetyl-CoA <=> CoA + Acetoacetyl-CoA (R00238, EC 2.3.1.16, 2.3.1.9). Catalysed by acetyl-CoA C-acetyltransferase: ABW99_01255, ABW99_03770, ABW99_03795, ABW99_04050, ABW99_04305, ABW99_14875; acetyl-CoA acyltransferase: ABW99_06330, ABW99_13805.

## Further reactions
* Hexadecanoic acid <=> Palmitoyl-CoA. ATP + Hexadecanoic acid + CoA <=> AMP + Palmitoyl-CoA + Diphosphate (R01280, EC 6.2.1.3). Catalysed by long-chain-fatty-acid---CoA ligase: ABW99_19510, ABW99_20595.
* Glutaryl-CoA => Crotonoyl-CoA. Glutaryl-CoA + FAD <=> FADH2 + Crotonoyl-CoA + CO2 (R02487, EC 1.3.8.6). Catalysed by glutaryl-CoA dehydrogenase: ABW99_20505.
* Primary alcohol <=> Aldehyde. Primary alcohol + NAD+ <=> Aldehyde + NADH + H+ (R00623, EC 1.1.1.1). Catalysed by S-(hydroxymethyl)glutathione dehydrogenase / alcohol dehydrogenase: ABW99_01155, ABW99_05345; alcohol dehydrogenase, propanol-preferring: ABW99_07190, ABW99_09530.
* Aldehyde <=> Fatty acid. Aldehyde + NAD+ + H2O <=> Fatty acid + NADH + H+ (R00631, EC 1.2.1.3). Catalysed by aldehyde dehydrogenase (NAD+): ABW99_00740, ABW99_02025, ABW99_08015.
* Oxidized rubredoxin => Reduced rubredoxin. 2 Reduced rubredoxin + NAD+ + H+ <=> 2 Oxidized rubredoxin + NADH (R02000, EC 1.18.1.1). Catalysed by rubredoxin---NAD+ reductase: ABW99_20085.

## Modules complete in this genome
* beta-Oxidation, acyl-CoA synthesis (M00086)
* beta-Oxidation (M00087)
